N-acetylmuramate degradation in Aliterella atlantica CENA595

Class: Amino-sugar metabolism. Proteins placed by automatic annotation (unreviewed entries).

Member: N-acetylmuramic acid 6-phosphate etherase (EC 4.2.1.126). Genes: murQ (UH38_01655, A0A0D8ZYG1)
  N-acetyl-D-muramate 6-phosphate + H2O = N-acetyl-D-glucosamine 6-phosphate + (R)-lactate [RHEA:26410]
